Protein lipoylation via exogenous pathway in Aspergillus neoniger CBS 115656

Class: Protein modification. Proteins placed by automatic annotation (unreviewed entries).

Other members. Genes: BO87DRAFT_410315 (A0A318Y5Z1)
